phaeogem Schizocladia ischiensis, a genome-scale metabolic model of Schizocladia ischiensis: subsystems with one or two reactions (part 7 of 11)

nitrate reduction VII (denitrification)
- nitrite + a reduced c-type cytochrome + 2 H+ → nitric oxide + H2O + an oxidized c-type cytochrome in the cytosol. nitrite reductase (NO-forming), encoded by (S_ischiensis_contig6_16283_1) or (S_ischiensis_contig1_276_1) or (S_ischiensis_contig52_15023_1 and S_ischiensis_contig52_15025_1 and S_ischiensis_contig13_2935_1 and S_ischiensis_contig28_8520_1 and S_ischiensis_contig13_2936_1 and S_ischiensis_contig28_8514_1 and S_ischiensis_contig28_8522_1 and S_ischiensis_contig46_13527_1).

nitrifier denitrification
- nitrite + a reduced c-type cytochrome + 2 H+ → nitric oxide + H2O + an oxidized c-type cytochrome in the cytosol. nitrite reductase (NO-forming), encoded by (S_ischiensis_contig6_16283_1) or (S_ischiensis_contig1_276_1) or (S_ischiensis_contig52_15023_1 and S_ischiensis_contig52_15025_1 and S_ischiensis_contig13_2935_1 and S_ischiensis_contig28_8520_1 and S_ischiensis_contig13_2936_1 and S_ischiensis_contig28_8514_1 and S_ischiensis_contig28_8522_1 and S_ischiensis_contig46_13527_1).

nitrite-dependent anaerobic methane oxidation
- nitrite + a reduced c-type cytochrome + 2 H+ → nitric oxide + H2O + an oxidized c-type cytochrome in the cytosol. nitrite reductase (NO-forming), encoded by (S_ischiensis_contig6_16283_1) or (S_ischiensis_contig1_276_1) or (S_ischiensis_contig52_15023_1 and S_ischiensis_contig52_15025_1 and S_ischiensis_contig13_2935_1 and S_ischiensis_contig28_8520_1 and S_ischiensis_contig13_2936_1 and S_ischiensis_contig28_8514_1 and S_ischiensis_contig28_8522_1 and S_ischiensis_contig46_13527_1).

hydroxymethylpyrimidine salvage
- ATP + 4-amino-2-methyl-5-pyrimidinemethanol → H+ + ADP + 4-amino-2-methyl-5-(phosphooxymethyl)pyrimidine in the cytosol. ATP:4-amino-5-hydroxymethyl-2-methylpyrimidine 5-phosphotransferase, encoded by (S_ischiensis_contig8_19758_1) or (S_ischiensis_contig25_7899_1).
- 4-amino-2-methyl-5-(phosphooxymethyl)pyrimidine + ATP → 4-amino-2-methyl-5-(diphosphooxymethyl)pyrimidine + ADP in the cytosol. ATP:4-amino-2-methyl-5-phosphomethylpyrimidine phosphotransferase, encoded by (S_ischiensis_contig8_19758_1) or (S_ischiensis_contig25_7899_1).

L-ornithine degradation II (Stickland reaction)
- L-ornithine + carbamoyl phosphate ⇌ H+ + L-citrulline + phosphate in the cytosol. Carbamoyl-phosphate:L-ornithine carbamoyltransferase, encoded by (S_ischiensis_contig29_8876_1) or (S_ischiensis_contig54_15302_1).

L-citrulline degradation
- L-ornithine + carbamoyl phosphate ⇌ H+ + L-citrulline + phosphate in the cytosol. Carbamoyl-phosphate:L-ornithine carbamoyltransferase, encoded by (S_ischiensis_contig29_8876_1) or (S_ischiensis_contig54_15302_1).
- carbamate + 2 H+ → CO2 + ammonium in the cytosol. cyanase, no gene assigned.

superpathway of ornithine degradation
- H+ + L-ornithine → CO2 + putrescine in the cytosol. L-Ornithine carboxy-lyase, encoded by (S_ischiensis_contig5_14332_1) or (S_ischiensis_contig29_8695_1) or (S_ischiensis_contig3_9524_1) or (S_ischiensis_contig53_15167_1) or (S_ischiensis_contig53_15167_1 and S_ischiensis_contig29_8695_1) or (S_ischiensis_contig9_20619_1 and S_ischiensis_contig9_20618_1 and S_ischiensis_contig9_20620_1).
- 4-aminobutanal ⇌ 1-pyrroline + H2O in the cytosol. rxn05118, no gene assigned.

L-proline biosynthesis II (from arginine)
- L-ornithine → L-proline + ammonium in the cytosol. L-Ornithine ammonia-lyase(cyclizing), encoded by (S_ischiensis_contig40_12341_1) or (S_ischiensis_contig26_8089_1 and S_ischiensis_contig26_8091_1 and S_ischiensis_contig26_8090_1).

L-ornithine degradation I (L-proline biosynthesis)
- L-ornithine → L-proline + ammonium in the cytosol. L-Ornithine ammonia-lyase(cyclizing), encoded by (S_ischiensis_contig40_12341_1) or (S_ischiensis_contig26_8089_1 and S_ischiensis_contig26_8091_1 and S_ischiensis_contig26_8090_1).

oxalate degradation V
- oxalate + H+ → formate + CO2 in the cytosol. Oxalate carboxy-lyase, encoded by S_ischiensis_contig74_18761_1.

chloramphenicol biosynthesis
- chorismate + L-glutamine → 4-amino-4-deoxychorismate + L-glutamate in the cytosol. chorismate:L-glutamine aminotransferase, encoded by S_ischiensis_contig15_3494_1 and S_ischiensis_contig15_3493_1.

phosphopantothenate biosynthesis II
- (R)-pantothenate + ATP → H+ + (R)-4'-phosphopantothenate + ADP in the cytosol. ATP:pantothenate 4'-phosphotransferase, encoded by (S_ischiensis_contig72_18595_1) or (S_ischiensis_contig40_12320_1) or (S_ischiensis_contig1_585_1) or (S_ischiensis_contig23_6979_1) or (S_ischiensis_contig1_475_1) or (S_ischiensis_contig40_12320_1 and S_ischiensis_contig1_585_1).

superpathway of coenzyme A biosynthesis III (mammals)
- (R)-pantothenate + ATP → H+ + (R)-4'-phosphopantothenate + ADP in the cytosol. ATP:pantothenate 4'-phosphotransferase, encoded by (S_ischiensis_contig72_18595_1) or (S_ischiensis_contig40_12320_1) or (S_ischiensis_contig1_585_1) or (S_ischiensis_contig23_6979_1) or (S_ischiensis_contig1_475_1) or (S_ischiensis_contig40_12320_1 and S_ischiensis_contig1_585_1).

CO2 fixation into oxaloacetate (anaplerotic)
- phosphoenolpyruvate + hydrogencarbonate → phosphate + oxaloacetate in the cytosol. phosphoenolpyruvate carboxylase, encoded by (S_ischiensis_contig4_12113_1) or (S_ischiensis_contig14_3374_1).
- hydrogencarbonate + H+ ⇌ CO2 + H2O in the cytosol. Carbonic acid hydro-lyase, encoded by (S_ischiensis_contig92_20940_1 and S_ischiensis_contig26_8178_1 and S_ischiensis_contig19_4959_1 and S_ischiensis_contig19_5029_1) or (S_ischiensis_contig69_17906_1) or (S_ischiensis_contig15_3777_1) or (S_ischiensis_contig39_11706_1) or (S_ischiensis_contig75_18858_1) or (S_ischiensis_contig20_6058_1) or (S_ischiensis_contig69_17906_1 and S_ischiensis_contig15_3777_1).

Methanobacterium thermoautotrophicum biosynthetic metabolism
- phosphoenolpyruvate + hydrogencarbonate → phosphate + oxaloacetate in the cytosol. phosphoenolpyruvate carboxylase, encoded by (S_ischiensis_contig4_12113_1) or (S_ischiensis_contig14_3374_1).
- pyruvate + hydrogencarbonate + ATP → H+ + oxaloacetate + ADP + phosphate in the cytosol. Pyruvate:carbon-dioxide ligase (ADP-forming), encoded by (S_ischiensis_contig71_18502_1) or (S_ischiensis_contig42_12891_1).

sucrose biosynthesis III
- α-D-glucose 6-phosphate ⇌ β-D-fructofuranose 6-phosphate in the cytosol. beta-D-Glucose 6-phosphate ketol-isomerase, encoded by (S_ischiensis_contig13_2923_1) or (S_ischiensis_contig10_1363_1) or (S_ischiensis_contig31_9927_1 and S_ischiensis_contig31_9928_1) or (S_ischiensis_contig31_9927_1).

D-sorbitol biosynthesis I
- α-D-glucose 6-phosphate ⇌ β-D-fructofuranose 6-phosphate in the cytosol. beta-D-Glucose 6-phosphate ketol-isomerase, encoded by (S_ischiensis_contig13_2923_1) or (S_ischiensis_contig10_1363_1) or (S_ischiensis_contig31_9927_1 and S_ischiensis_contig31_9928_1) or (S_ischiensis_contig31_9927_1).

L-serine biosynthesis I
- 3-phospho-D-glycerate + NAD+ ⇌ H+ + 3-phosphooxypyruvate + NADH in the cytosol. 3-Phospho-D-glycerate:NAD+ 2-oxidoreductase, encoded by (S_ischiensis_contig18_4797_1) or (S_ischiensis_contig50_14698_1) or (S_ischiensis_contig5_14291_1) or (S_ischiensis_contig48_13777_1 and S_ischiensis_contig48_13778_1) or (S_ischiensis_contig25_7707_1).
- O-phospho-L-serine + 2-oxoglutarate ⇌ L-glutamate + 3-phosphooxypyruvate in the cytosol. 3-Phosphoserine:2-oxoglutarate aminotransferase, encoded by S_ischiensis_contig18_4797_1.

L-cysteine biosynthesis IX (Trichomonas vaginalis)
- 3-phospho-D-glycerate + NAD+ ⇌ H+ + 3-phosphooxypyruvate + NADH in the cytosol. 3-Phospho-D-glycerate:NAD+ 2-oxidoreductase, encoded by (S_ischiensis_contig18_4797_1) or (S_ischiensis_contig50_14698_1) or (S_ischiensis_contig5_14291_1) or (S_ischiensis_contig48_13777_1 and S_ischiensis_contig48_13778_1) or (S_ischiensis_contig25_7707_1).
- O-phospho-L-serine + 2-oxoglutarate ⇌ L-glutamate + 3-phosphooxypyruvate in the cytosol. 3-Phosphoserine:2-oxoglutarate aminotransferase, encoded by S_ischiensis_contig18_4797_1.

phosphatidylglycerol biosynthesis I (plastidic)
- a CDP-diacylglycerol + sn-glycerol 3-phosphate → CMP + a phosphatidylglycerophosphate + H+ in the cytosol. 3-phosphatidyl-1'-glycerol-3'-phosphate synthase, encoded by (S_ischiensis_contig83_19997_1) or (S_ischiensis_contig104_1818_1) or (S_ischiensis_contig11_2361_1).
- a phosphatidylglycerophosphate + H2O → a phosphatidylglycerol + phosphate in the cytosol. PGP phosphatase, encoded by (S_ischiensis_contig7_18200_1) or (S_ischiensis_contig42_12806_1) or (S_ischiensis_contig63_17169_1).

phosphatidylglycerol biosynthesis II (non-plastidic)
- a CDP-diacylglycerol + sn-glycerol 3-phosphate → CMP + a phosphatidylglycerophosphate + H+ in the cytosol. 3-phosphatidyl-1'-glycerol-3'-phosphate synthase, encoded by (S_ischiensis_contig83_19997_1) or (S_ischiensis_contig104_1818_1) or (S_ischiensis_contig11_2361_1).
- a phosphatidylglycerophosphate + H2O → a phosphatidylglycerol + phosphate in the cytosol. PGP phosphatase, encoded by (S_ischiensis_contig7_18200_1) or (S_ischiensis_contig42_12806_1) or (S_ischiensis_contig63_17169_1).

chitin derivatives degradation
- N-acetyl-D-glucosamine 6-phosphate ⇌ N-acetyl-α-D-glucosamine 1-phosphate in the cytosol. N-Acetyl-D-glucosamine 1-phosphate 1,6-phosphomutase, encoded by (S_ischiensis_contig15_3658_1) or (S_ischiensis_contig31_10062_1).

sulfolactate degradation II
- phosphate + acetyl-CoA ⇌ acetyl phosphate + CoA in the cytosol. Acetyl-CoA:orthophosphate acetyltransferase, encoded by (S_ischiensis_contig28_8489_1) or (S_ischiensis_contig17_4366_1 and S_ischiensis_contig32_10116_1).

methanogenesis from acetate
- phosphate + acetyl-CoA ⇌ acetyl phosphate + CoA in the cytosol. Acetyl-CoA:orthophosphate acetyltransferase, encoded by (S_ischiensis_contig28_8489_1) or (S_ischiensis_contig17_4366_1 and S_ischiensis_contig32_10116_1).

pyruvate fermentation to acetate IV
- phosphate + acetyl-CoA ⇌ acetyl phosphate + CoA in the cytosol. Acetyl-CoA:orthophosphate acetyltransferase, encoded by (S_ischiensis_contig28_8489_1) or (S_ischiensis_contig17_4366_1 and S_ischiensis_contig32_10116_1).
- formate + acetyl-CoA ⇌ pyruvate + CoA in the cytosol. Acetyl-CoA:formate C-acetyltransferase, encoded by S_ischiensis_contig10_1335_1 and S_ischiensis_contig10_1334_1.

acetate and ATP formation from acetyl-CoA I
- phosphate + acetyl-CoA ⇌ acetyl phosphate + CoA in the cytosol. Acetyl-CoA:orthophosphate acetyltransferase, encoded by (S_ischiensis_contig28_8489_1) or (S_ischiensis_contig17_4366_1 and S_ischiensis_contig32_10116_1).

sulfoacetaldehyde degradation I
- phosphate + acetyl-CoA ⇌ acetyl phosphate + CoA in the cytosol. Acetyl-CoA:orthophosphate acetyltransferase, encoded by (S_ischiensis_contig28_8489_1) or (S_ischiensis_contig17_4366_1 and S_ischiensis_contig32_10116_1).

gallate degradation III (anaerobic)
- phosphate + acetyl-CoA ⇌ acetyl phosphate + CoA in the cytosol. Acetyl-CoA:orthophosphate acetyltransferase, encoded by (S_ischiensis_contig28_8489_1) or (S_ischiensis_contig17_4366_1 and S_ischiensis_contig32_10116_1).

pyruvate fermentation to acetate II
- pyruvate + NAD+ + CoA → acetyl-CoA + CO2 + NADH in the cytosol. pyruvate dehydrogenase (NAD+), encoded by (S_ischiensis_contig46_13400_1) or (S_ischiensis_contig6_16459_1) or (S_ischiensis_contig3_9094_1).
- phosphate + acetyl-CoA ⇌ acetyl phosphate + CoA in the cytosol. Acetyl-CoA:orthophosphate acetyltransferase, encoded by (S_ischiensis_contig28_8489_1) or (S_ischiensis_contig17_4366_1 and S_ischiensis_contig32_10116_1).

peptidoglycan biosynthesis I (meso-diaminopimelate containing)
- UDP-N-acetyl-α-D-muramoyl-L-alanyl-γ-D-glutamyl-meso-2,6-diaminopimeloyl-D-alanyl-D-alanine + di-trans,octa-cis-undecaprenyl phosphate → Und-PP-Mur2Ac-L-Ala-γ-D-Glu-DAP-D-Ala-D-Ala + UMP in the cytosol. UDP-N-acetylmuramoyl-L-alanyl-D-glutamyl-meso-2,6-diaminopimelyl-D-alanyl-D-alanine:undecaprenyl-phosphate transferase, encoded by (S_ischiensis_contig14_3258_1) or (S_ischiensis_contig14_3256_1).

phosphatidylethanolamine biosynthesis I
- a CDP-diacylglycerol + L-serine → CMP + a phosphatidylserine + H+ in the cytosol. CDP-diacylglycerol-L-serine O-phosphatidyltransferase, encoded by (S_ischiensis_contig1_1162_1) or (S_ischiensis_contig2_5250_1).
- a phosphatidylserine + H+ → a phosphatidylethanolamine + CO2 in the cytosol. PS decarboxylase, encoded by (S_ischiensis_contig22_6695_1) or (S_ischiensis_contig25_7936_1).

starch degradation V
- α-D-glucopyranose 1-phosphate ⇌ D-glucopyranose 6-phosphate in the cytosol. alpha-D-Glucose 1-phosphate 1,6-phosphomutase, encoded by (S_ischiensis_contig29_8877_1) or (S_ischiensis_contig2_5822_1) or (S_ischiensis_contig31_10011_1) or (S_ischiensis_contig31_10062_1) or (S_ischiensis_contig8_19716_1 and S_ischiensis_contig8_19717_1 and S_ischiensis_contig8_19718_1) or (S_ischiensis_contig8_19716_1) or (S_ischiensis_contig29_8878_1) or (S_ischiensis_contig8_19717_1) or (S_ischiensis_contig64_17280_1) or (S_ischiensis_contig8_19718_1).
- a maltodextrin + D-glucopyranose ⇌ a maltodextrin + maltose in the cytosol. 4-α-glucosyltransferase, encoded by (S_ischiensis_contig9_20383_1) or (S_ischiensis_contig69_17838_1).

starch degradation III
- α-D-glucopyranose 1-phosphate ⇌ D-glucopyranose 6-phosphate in the cytosol. alpha-D-Glucose 1-phosphate 1,6-phosphomutase, encoded by (S_ischiensis_contig29_8877_1) or (S_ischiensis_contig2_5822_1) or (S_ischiensis_contig31_10011_1) or (S_ischiensis_contig31_10062_1) or (S_ischiensis_contig8_19716_1 and S_ischiensis_contig8_19717_1 and S_ischiensis_contig8_19718_1) or (S_ischiensis_contig8_19716_1) or (S_ischiensis_contig29_8878_1) or (S_ischiensis_contig8_19717_1) or (S_ischiensis_contig64_17280_1) or (S_ischiensis_contig8_19718_1).

CDP-6-deoxy-D-gulose biosynthesis
- α-D-glucopyranose 1-phosphate ⇌ D-glucopyranose 6-phosphate in the cytosol. alpha-D-Glucose 1-phosphate 1,6-phosphomutase, encoded by (S_ischiensis_contig29_8877_1) or (S_ischiensis_contig2_5822_1) or (S_ischiensis_contig31_10011_1) or (S_ischiensis_contig31_10062_1) or (S_ischiensis_contig8_19716_1 and S_ischiensis_contig8_19717_1 and S_ischiensis_contig8_19718_1) or (S_ischiensis_contig8_19716_1) or (S_ischiensis_contig29_8878_1) or (S_ischiensis_contig8_19717_1) or (S_ischiensis_contig64_17280_1) or (S_ischiensis_contig8_19718_1).

cyclic electron flow
- a plastoquinol [cytosol] + 2 an oxidized plastocyanin [cytosol] + 2 H+ [extracellular] → a plastoquinone [cytosol] + 2 a reduced plastocyanin [cytosol] + 4 H+ [cytosol]. Q-cycle, encoded by S_ischiensis_contig9_20512_1.

L-phenylalanine biosynthesis III (cytosolic, plants)
- H+ + prephenate ⇌ 3-phenyl-2-oxopropanoate + H2O + CO2 in the cytosol. Prephenate hydro-lyase (decarboxylating), encoded by (S_ischiensis_contig3_9203_1) or (S_ischiensis_contig79_19221_1) or (S_ischiensis_contig78_19114_1).

3-dimethylallyl-4-hydroxybenzoate biosynthesis
- prephenate + NAD+ → 3-(4-hydroxyphenyl)pyruvate + CO2 + NADH in the cytosol. prephenate dehydrogenase (NAD+), encoded by S_ischiensis_contig78_19114_1.

L-cysteine biosynthesis VII (from S-sulfo-L-cysteine)
- 2 glutathione + an oxidized glutaredoxin → glutathione disulfide + a reduced glutaredoxin in the cytosol. glutaredoxin reductase (glutathione), no gene assigned.
- L-serine + acetyl-CoA → O-acetyl-L-serine + CoA in the cytosol. serine O-acetyltransferase, encoded by (S_ischiensis_contig3_9467_1) or (S_ischiensis_contig4_11990_1) or (S_ischiensis_contig4_12158_1) or (S_ischiensis_contig22_6559_1).

glutathione-glutaredoxin redox reactions
- 2 glutathione + an oxidized glutaredoxin → glutathione disulfide + a reduced glutaredoxin in the cytosol. glutaredoxin reductase (glutathione), no gene assigned.

beta-alanine biosynthesis II
- propanoyl-CoA + an oxidized electron-transfer flavoprotein + H+ → acryloyl-CoA + a reduced electron-transfer flavoprotein in the cytosol. PROPCOASYN-RXN, encoded by S_ischiensis_contig35_10902_1.
- 3-hydroxypropanoyl-CoA + H2O → H+ + 3-hydroxypropanoate + CoA in the cytosol. rxn02261, encoded by (S_ischiensis_contig32_10150_1) or (S_ischiensis_contig32_10149_1).

protein citrullination
- a [protein]-L-arginine + H2O → a [protein]-L-citrulline + ammonium in the cytosol. peptidylarginine deiminase, encoded by S_ischiensis_contig69_17859_1.

heme b biosynthesis II (oxygen-independent)
- protoheme + 2 H+ ⇌ protoporphyrin IX + Fe2+ in the cytosol. Protoporphyrin ferro-lyase, encoded by (S_ischiensis_contig91_20893_1 and S_ischiensis_contig2_5444_1 and S_ischiensis_contig2_5445_1) or (S_ischiensis_contig31_10045_1) or (S_ischiensis_contig2_5444_1) or (S_ischiensis_contig2_5444_1 and S_ischiensis_contig2_5445_1) or (S_ischiensis_contig15_3570_1) or (S_ischiensis_contig91_20893_1) or (S_ischiensis_contig2_5445_1).
- uroporphyrinogen-III + 4 H+ → coproporphyrinogen III + 4 CO2 in the cytosol. Uroporphyrinogen-III carboxy-lyase, encoded by (S_ischiensis_contig54_15216_1) or (S_ischiensis_contig85_20169_1) or (S_ischiensis_contig54_15222_1) or (S_ischiensis_contig7_18147_1).

PRPP biosynthesis
- D-ribose 5-phosphate + ATP ⇌ H+ + 5-phospho-α-D-ribose 1-diphosphate + AMP in the cytosol. ATP:D-ribose-5-phosphate pyrophosphotransferase, encoded by (S_ischiensis_contig21_6363_1) or (S_ischiensis_contig6_16305_1 and S_ischiensis_contig6_16306_1) or (S_ischiensis_contig6_16306_1) or (S_ischiensis_contig1_458_1) or (S_ischiensis_contig1_1083_1) or (S_ischiensis_contig6_16213_1) or (S_ischiensis_contig6_16305_1 and S_ischiensis_contig6_16306_1 and S_ischiensis_contig1_1083_1) or (S_ischiensis_contig6_16305_1) or (S_ischiensis_contig8_19601_1).

pseudouridine degradation
- pseudouridine + ATP → H+ + pseudouridine 5'-phosphate + ADP in the cytosol. ATP:pseudouridine 5'-phosphotransferase, encoded by S_ischiensis_contig8_19521_1.
- D-ribofuranose 5-phosphate + uracil ⇌ H2O + pseudouridine 5'-phosphate in the cytosol. Uracil hydro-lyase (adding D-ribose 5-phosphate), encoded by (S_ischiensis_contig8_19521_1) or (S_ischiensis_contig16_4172_1).

protective electron sinks in the thylakoid membrane (PSII to PTOX)
- hν [cytosol] + 2 a plastoquinone [cytosol] + 4 H+ [extracellular] + 2 H2O [cytosol] → dioxygen [cytosol] + 2 a plastoquinol [cytosol] + 4 H+ [cytosol]. H2O:plastoquinone reductase (light-dependent), encoded by (S_ischiensis_contig110_2411_1) or (S_ischiensis_contig1_46_1) or (S_ischiensis_contig11_2001_1) or (S_ischiensis_contig110_2412_1).

N-methyl-Δ1-pyrrolinium cation biosynthesis
- S-adenosyl-L-methionine + putrescine → H+ + S-adenosyl-L-homocysteine + N-methylputrescine in the cytosol. S-Adenosyl-L-methionine:putrescine N-methyltransferase, encoded by S_ischiensis_contig64_17246_1.

4-amino-2-methyl-5-diphosphomethylpyrimidine biosynthesis
- S-adenosyl-L-methionine + 5-amino-1-(5-phospho-β-D-ribosyl)imidazole → 4-amino-2-methyl-5-(phosphooxymethyl)pyrimidine + 5'-deoxyadenosine + L-methionine + formate + carbon monoxide + 3 H+ in the cytosol. 5-amino-1-(5-phospho-D-ribosyl)imidazole formate-lyase (decarboxylating, 4-amino-2-methyl-5-phosphomethylpyrimidine-forming), encoded by S_ischiensis_contig8_19750_1.
- 4-amino-2-methyl-5-(phosphooxymethyl)pyrimidine + ATP → 4-amino-2-methyl-5-(diphosphooxymethyl)pyrimidine + ADP in the cytosol. ATP:4-amino-2-methyl-5-phosphomethylpyrimidine phosphotransferase, encoded by (S_ischiensis_contig8_19758_1) or (S_ischiensis_contig25_7899_1).

pyruvate fermentation to acetate VI
- pyruvate + CoA + 2 an oxidized ferredoxin [iron-sulfur] cluster ⇌ acetyl-CoA + CO2 + 2 a reduced ferredoxin [iron-sulfur] cluster + H+ in the cytosol. pyruvate oxidoreductase, encoded by S_ischiensis_contig24_7327_1 and S_ischiensis_contig24_7328_1.
- succinate + CoA + ATP ⇌ succinyl-CoA + ADP + phosphate in the cytosol. Succinate:CoA ligase (ADP-forming), encoded by (S_ischiensis_contig69_17811_1) or (S_ischiensis_contig94_21007_1).

reductive monocarboxylic acid cycle
- pyruvate + CoA + 2 an oxidized ferredoxin [iron-sulfur] cluster ⇌ acetyl-CoA + CO2 + 2 a reduced ferredoxin [iron-sulfur] cluster + H+ in the cytosol. pyruvate oxidoreductase, encoded by S_ischiensis_contig24_7327_1 and S_ischiensis_contig24_7328_1.
- formate + acetyl-CoA ⇌ pyruvate + CoA in the cytosol. Acetyl-CoA:formate C-acetyltransferase, encoded by S_ischiensis_contig10_1335_1 and S_ischiensis_contig10_1334_1.

pyruvate fermentation to acetate VII
- pyruvate + CoA + 2 an oxidized ferredoxin [iron-sulfur] cluster ⇌ acetyl-CoA + CO2 + 2 a reduced ferredoxin [iron-sulfur] cluster + H+ in the cytosol. pyruvate oxidoreductase, encoded by S_ischiensis_contig24_7327_1 and S_ischiensis_contig24_7328_1.

PWY-8275
- pyruvate + CoA + 2 an oxidized ferredoxin [iron-sulfur] cluster ⇌ acetyl-CoA + CO2 + 2 a reduced ferredoxin [iron-sulfur] cluster + H+ in the cytosol. pyruvate oxidoreductase, encoded by S_ischiensis_contig24_7327_1 and S_ischiensis_contig24_7328_1.

pyruvate fermentation to acetate I
- pyruvate + CoA + 2 an oxidized ferredoxin [iron-sulfur] cluster ⇌ acetyl-CoA + CO2 + 2 a reduced ferredoxin [iron-sulfur] cluster + H+ in the cytosol. pyruvate oxidoreductase, encoded by S_ischiensis_contig24_7327_1 and S_ischiensis_contig24_7328_1.

L-glutamate degradation VII (to butanoate)
- pyruvate + CoA + 2 an oxidized ferredoxin [iron-sulfur] cluster ⇌ acetyl-CoA + CO2 + 2 a reduced ferredoxin [iron-sulfur] cluster + H+ in the cytosol. pyruvate oxidoreductase, encoded by S_ischiensis_contig24_7327_1 and S_ischiensis_contig24_7328_1.

pyruvate fermentation to acetate III
- pyruvate + CoA + 2 an oxidized ferredoxin [iron-sulfur] cluster ⇌ acetyl-CoA + CO2 + 2 a reduced ferredoxin [iron-sulfur] cluster + H+ in the cytosol. pyruvate oxidoreductase, encoded by S_ischiensis_contig24_7327_1 and S_ischiensis_contig24_7328_1.

acetyl-CoA biosynthesis II (NADP-dependent pyruvate dehydrogenase)
- pyruvate + CoA + NADP+ ⇌ acetyl-CoA + CO2 + NADPH in the cytosol. pyruvate:NADP+ 2-oxidoreductase (CoA-acetylating), encoded by S_ischiensis_contig24_7326_1.

pyruvate fermentation to acetate V
- pyruvate + NAD+ + CoA → acetyl-CoA + CO2 + NADH in the cytosol. pyruvate dehydrogenase (NAD+), encoded by (S_ischiensis_contig46_13400_1) or (S_ischiensis_contig6_16459_1) or (S_ischiensis_contig3_9094_1).
- succinate + CoA + ATP ⇌ succinyl-CoA + ADP + phosphate in the cytosol. Succinate:CoA ligase (ADP-forming), encoded by (S_ischiensis_contig69_17811_1) or (S_ischiensis_contig94_21007_1).

superpathway of glycolysis, pyruvate dehydrogenase, TCA, and glyoxylate bypass
- pyruvate + NAD+ + CoA → acetyl-CoA + CO2 + NADH in the cytosol. pyruvate dehydrogenase (NAD+), encoded by (S_ischiensis_contig46_13400_1) or (S_ischiensis_contig6_16459_1) or (S_ischiensis_contig3_9094_1).

rutin degradation
- quercetin + dioxygen → 2-protocatechuoylphloroglucinolcarboxylate + carbon monoxide in the cytosol. quercetin 2,3-dioxygenase, encoded by S_ischiensis_contig3_8978_1 and S_ischiensis_contig100_1676_1.

queuosine biosynthesis II (queuine salvage)
- a guanine34 in tRNA + queuine → a queuosine34 in tRNA + guanine in the cytosol. queuine tRNA-ribosyltransferase, encoded by (S_ischiensis_contig1_1033_1) or (S_ischiensis_contig10_1628_1).

2,5-xylenol and 3,5-xylenol degradation
- (R)-citramalate ⇌ citraconate + H2O in the cytosol. (R)-2-Methylmalate hydro-lyase, encoded by (S_ischiensis_contig34_10697_1) or (S_ischiensis_contig61_16979_1) or (S_ischiensis_contig1_323_1).

3-methylthiopropanoate biosynthesis
- 1,2-dihydroxy-5-(methylsulfanyl)pent-1-en-3-one + dioxygen → H+ + 3-(methylsulfanyl)propanoate + formate + carbon monoxide in the cytosol. 1,2-dihydroxy-5-(methylthio)pent-1-en-3-one:oxygen oxidoreductase, encoded by (S_ischiensis_contig4_12257_1) or (S_ischiensis_contig1_417_1).

coenzyme M biosynthesis I
- (2R)-3-sulfolactate + NAD+ ⇌ 3-sulfopyruvate + NADH + H+ in the cytosol. (2R)-3-sulfolactate dehydrogenase (NAD+), encoded by S_ischiensis_contig5_14419_1.

(R)-cysteate degradation
- (2R)-3-sulfolactate + NAD+ ⇌ 3-sulfopyruvate + NADH + H+ in the cytosol. (2R)-3-sulfolactate dehydrogenase (NAD+), encoded by S_ischiensis_contig5_14419_1.
- L-cysteate + 2-oxoglutarate ⇌ 3-sulfopyruvate + L-glutamate in the cytosol. L-Cysteate:2-oxoglutarate aminotransferase, encoded by (S_ischiensis_contig24_7459_1) or (S_ischiensis_contig39_11679_1) or (S_ischiensis_contig1_263_1) or (S_ischiensis_contig1_353_1) or (S_ischiensis_contig73_18684_1).

acrylonitrile degradation I
- acrylamide + H2O → ammonium + acrylate in the cytosol. Acrylamidase, encoded by S_ischiensis_contig23_6905_1.

NADH to fumarate electron transfer
- a menaquinol + fumarate ⇌ a menaquinone + succinate in the cytosol. FRD, encoded by (S_ischiensis_contig9_20387_1) or (S_ischiensis_contig6_16532_1) or (S_ischiensis_contig14_3239_1) or (S_ischiensis_contig7_18152_1) or (S_ischiensis_contig30_9719_1).

hydrogen to fumarate electron transfer
- a menaquinol + fumarate ⇌ a menaquinone + succinate in the cytosol. FRD, encoded by (S_ischiensis_contig9_20387_1) or (S_ischiensis_contig6_16532_1) or (S_ischiensis_contig14_3239_1) or (S_ischiensis_contig7_18152_1) or (S_ischiensis_contig30_9719_1).

glycerol-3-phosphate to fumarate electron transfer
- a menaquinol + fumarate ⇌ a menaquinone + succinate in the cytosol. FRD, encoded by (S_ischiensis_contig9_20387_1) or (S_ischiensis_contig6_16532_1) or (S_ischiensis_contig14_3239_1) or (S_ischiensis_contig7_18152_1) or (S_ischiensis_contig30_9719_1).
- a menaquinone + sn-glycerol 3-phosphate → a menaquinol + glycerone phosphate in the cytosol. glycerol-3-phosphate dehydrogenase (quinone), encoded by (S_ischiensis_contig31_10040_1) or (S_ischiensis_contig9_20416_1) or (S_ischiensis_contig29_8758_1) or (S_ischiensis_contig9_20416_1 and S_ischiensis_contig9_20415_1).

5,6-dimethylbenzimidazole biosynthesis I (aerobic)
- ATP + riboflavin → FMN + ADP + H+ in the cytosol. ATP:riboflavin 5'-phosphotransferase, encoded by (S_ischiensis_contig12_2525_1) or (S_ischiensis_contig20_6073_1) or (S_ischiensis_contig20_6072_1).

roseoflavin biosynthesis
- ATP + riboflavin → FMN + ADP + H+ in the cytosol. ATP:riboflavin 5'-phosphotransferase, encoded by (S_ischiensis_contig12_2525_1) or (S_ischiensis_contig20_6073_1) or (S_ischiensis_contig20_6072_1).

ribose phosphorylation
- D-ribofuranose + ATP → D-ribofuranose 5-phosphate + ADP + H+ in the cytosol. ATP:D-ribose 5-phosphotransferase, encoded by (S_ischiensis_contig2_5431_1) or (S_ischiensis_contig78_19114_1) or (S_ischiensis_contig35_10851_1 and S_ischiensis_contig35_10852_1) or (S_ischiensis_contig2_5519_1 and S_ischiensis_contig35_10851_1 and S_ischiensis_contig35_10852_1 and S_ischiensis_contig35_10854_1).

canavanine biosynthesis
- O-ureido-L-homoserine + L-aspartate + ATP → H+ + canavaninosuccinate + AMP + diphosphate in the cytosol. RXN-10, encoded by (S_ischiensis_contig41_12555_1 and S_ischiensis_contig41_12554_1) or (S_ischiensis_contig41_12554_1) or (S_ischiensis_contig41_12555_1).
- canavaninosuccinate → L-canavanine + fumarate in the cytosol. RXN-22, encoded by S_ischiensis_contig1_364_1.

methylsalicylate degradation
- 4-methylsalicylate + dioxygen + NADH + 2 H+ → 4-methylcatechol + CO2 + H2O + NAD+ in the cytosol. 4-methylsalicylate hydroxylase, encoded by (S_ischiensis_contig18_4653_1) or (S_ischiensis_contig29_8836_1) or (S_ischiensis_contig107_1903_1) or (S_ischiensis_contig5_14083_1) or (S_ischiensis_contig18_4654_1).
- 5-methylsalicylate + dioxygen + NADH + 2 H+ → 4-methylcatechol + CO2 + H2O + NAD+ in the cytosol. 5-methylsalicylate hydroxylase, encoded by (S_ischiensis_contig29_8836_1) or (S_ischiensis_contig18_4653_1) or (S_ischiensis_contig107_1903_1) or (S_ischiensis_contig5_14083_1) or (S_ischiensis_contig18_4654_1).

4-methylcatechol degradation (ortho cleavage)
- 4-methyl-3-oxoadipate-enol-lactone + H2O → 4-methyl-3-oxoadipate + H+ in the cytosol. R09226, encoded by S_ischiensis_contig5_14256_1.

3,4-dichlorobenzoate degradation
- 5-chloroprotocatechuate + dioxygen → 6-chloro-2-hydroxy-4-carboxymuconate-6-semialdehyde + H+ in the cytosol. RXN-10425, encoded by S_ischiensis_contig56_15532_1.
- 6-chloro-2-hydroxy-4-carboxymuconate-6-semialdehyde → H+ + 2-pyrone-4,6-dicarboxylate + chloride in the cytosol. RXN-10426, no gene assigned.

3-chlorobenzoate degradation II (via protocatechuate)
- 5-chloroprotocatechuate + dioxygen → 6-chloro-2-hydroxy-4-carboxymuconate-6-semialdehyde + H+ in the cytosol. RXN-10425, encoded by S_ischiensis_contig56_15532_1.
- 6-chloro-2-hydroxy-4-carboxymuconate-6-semialdehyde → H+ + 2-pyrone-4,6-dicarboxylate + chloride in the cytosol. RXN-10426, no gene assigned.

jasmonoyl-L-isoleucine inactivation
- 3'-phosphoadenylyl-sulfate + cis-tuberonic acid → adenosine 3',5'-bisphosphate + cis-12-sulfojasmonate + H+ in the cytosol. RXN-10451, encoded by S_ischiensis_contig24_7527_1 and S_ischiensis_contig24_7528_1.

phosphatidylserine biosynthesis I
- a phosphatidylcholine + L-serine → a phosphatidylserine + choline in the cytosol. phosphatidylcholine-serine O-phosphatidyltransferase, encoded by (S_ischiensis_contig2_5250_1) or (S_ischiensis_contig60_16896_1) or (S_ischiensis_contig60_16896_1 and S_ischiensis_contig60_16897_1).

myxol-2' fucoside biosynthesis
- rhodopin → 1'-hydroxy-γ-carotene in the cytosol. RXN-10644, encoded by S_ischiensis_contig37_11410_1.

palmitoleate biosynthesis IV (fungi and animals)
- palmitoyl-CoA + 2 a ferrocytochrome b5 + dioxygen + 2 H+ → palmitoleoyl-CoA + 2 a ferricytochrome b5 + 2 H2O in the cytosol. RXN-10664, encoded by (S_ischiensis_contig17_4544_1) or (S_ischiensis_contig17_4543_1 and S_ischiensis_contig9_20447_1) or (S_ischiensis_contig102_1732_1 and S_ischiensis_contig3_9460_1) or (S_ischiensis_contig34_10611_1) or (S_ischiensis_contig74_18736_1 and S_ischiensis_contig63_17127_1).
- palmitoleoyl-CoA + H2O → H+ + palmitoleate + CoA in the cytosol. acyl-CoA hydrolase, encoded by (S_ischiensis_contig40_12403_1 and S_ischiensis_contig40_12400_1) or (S_ischiensis_contig5_14100_1) or (S_ischiensis_contig79_19218_1) or (S_ischiensis_contig7_18197_1) or (S_ischiensis_contig5_14099_1).

sorgoleone biosynthesis
- palmitoyl-CoA + 2 a ferrocytochrome b5 + dioxygen + 2 H+ → palmitoleoyl-CoA + 2 a ferricytochrome b5 + 2 H2O in the cytosol. RXN-10664, encoded by (S_ischiensis_contig17_4544_1) or (S_ischiensis_contig17_4543_1 and S_ischiensis_contig9_20447_1) or (S_ischiensis_contig102_1732_1 and S_ischiensis_contig3_9460_1) or (S_ischiensis_contig34_10611_1) or (S_ischiensis_contig74_18736_1 and S_ischiensis_contig63_17127_1).

esterified suberin biosynthesis
- feruloyl-CoA + 16-hydroxypalmitate → CoA + 16-feruloyloxypalmitate in the cytosol. HHT, encoded by S_ischiensis_contig54_15202_1.

quercetin glucoside biosynthesis (Allium)
- UDP-α-D-glucose + quercetin → quercetin 4'-O-β-D-glucoside + UDP + H+ in the cytosol. quercetin 4'-O-glucosyltransferase, encoded by (S_ischiensis_contig61_16937_1) or (S_ischiensis_contig61_16936_1 and S_ischiensis_contig68_17679_1).

L-phenylalanine degradation II (anaerobic)
- L-phenylalanine + 2-oxoglutarate ⇌ 3-phenyl-2-oxopropanoate + L-glutamate in the cytosol. L-Phenylalanine:2-oxoglutarate aminotransferase, encoded by (S_ischiensis_contig24_7459_1) or (S_ischiensis_contig39_11679_1) or (S_ischiensis_contig1_263_1) or (S_ischiensis_contig1_353_1) or (S_ischiensis_contig73_18684_1) or (S_ischiensis_contig55_15483_1) or (S_ischiensis_contig18_4897_1 and S_ischiensis_contig6_16255_1).

L-phenylalanine degradation VI (Stickland reaction)
- L-phenylalanine + 2-oxoglutarate ⇌ 3-phenyl-2-oxopropanoate + L-glutamate in the cytosol. L-Phenylalanine:2-oxoglutarate aminotransferase, encoded by (S_ischiensis_contig24_7459_1) or (S_ischiensis_contig39_11679_1) or (S_ischiensis_contig1_263_1) or (S_ischiensis_contig1_353_1) or (S_ischiensis_contig73_18684_1) or (S_ischiensis_contig55_15483_1) or (S_ischiensis_contig18_4897_1 and S_ischiensis_contig6_16255_1).

phenylethylamine degradation I
- 2-phenylethylamine + dioxygen + H2O → phenylacetaldehyde + ammonium + hydrogen peroxide in the cytosol. phenylethylamine oxidase, encoded by (S_ischiensis_contig21_6404_1) or (S_ischiensis_contig40_12289_1) or (S_ischiensis_contig16_4205_1) or (S_ischiensis_contig22_6731_1) or (S_ischiensis_contig26_8022_1) or (S_ischiensis_contig25_7807_1 and S_ischiensis_contig25_7808_1) or (S_ischiensis_contig16_3988_1) or (S_ischiensis_contig16_4205_1 and S_ischiensis_contig26_8022_1) or (S_ischiensis_contig60_16787_1) or (S_ischiensis_contig49_14054_1) or (S_ischiensis_contig2_5271_1) or (S_ischiensis_contig82_19917_1).

phosalacine biosynthesis
- 1-carboxyvinyl carboxyphosphonate → carboxyphosphinopyruvate in the cytosol. 1-carboxyvinyl carboxyphosphonate phosphorylmutase, encoded by S_ischiensis_contig1_249_1.
- H+ + carboxyphosphinopyruvate → 3-(hydroxyphosphinoyl)pyruvate + CO2 in the cytosol. carboxyphosphonopyruvate carboxy-lyase, encoded by S_ischiensis_contig1_249_1.

phosphinothricin tripeptide biosynthesis
- 1-carboxyvinyl carboxyphosphonate → carboxyphosphinopyruvate in the cytosol. 1-carboxyvinyl carboxyphosphonate phosphorylmutase, encoded by S_ischiensis_contig1_249_1.
- H+ + carboxyphosphinopyruvate → 3-(hydroxyphosphinoyl)pyruvate + CO2 in the cytosol. carboxyphosphonopyruvate carboxy-lyase, encoded by S_ischiensis_contig1_249_1.

the visual cycle I (vertebrates)
- all-trans-retinol + NADP+ ⇌ NADPH + all-trans-retinal + H+ in the cytosol. retinol: NADP+ oxidoreductase, encoded by (S_ischiensis_contig29_8682_1) or (S_ischiensis_contig18_4811_1) or (S_ischiensis_contig29_8735_1) or (S_ischiensis_contig17_4559_1) or (S_ischiensis_contig17_4245_1).

retinol biosynthesis
- all-trans-retinol + NADP+ ⇌ NADPH + all-trans-retinal + H+ in the cytosol. retinol: NADP+ oxidoreductase, encoded by (S_ischiensis_contig29_8682_1) or (S_ischiensis_contig18_4811_1) or (S_ischiensis_contig29_8735_1) or (S_ischiensis_contig17_4559_1) or (S_ischiensis_contig17_4245_1).

pyrrolnitrin biosynthesis
- L-tryptophan + FADH2 + chloride + dioxygen → 7-chloro-L-tryptophan + FAD + 2 H2O in the cytosol. L-tryptophan:FADH2 oxidoreductase (7-halogenating), encoded by S_ischiensis_contig69_17850_1.

rebeccamycin biosynthesis
- L-tryptophan + FADH2 + chloride + dioxygen → 7-chloro-L-tryptophan + FAD + 2 H2O in the cytosol. L-tryptophan:FADH2 oxidoreductase (7-halogenating), encoded by S_ischiensis_contig69_17850_1.

superpathway of sulfide oxidation (Acidithiobacillus ferrooxidans)
- 2 S-sulfanylglutathione + a reduced two electron carrier ⇌ bisorganyltrisulfane + hydrogen sulfide + an oxidized electron carrier in the cytosol. RXN-10851, no gene assigned.

L-dopa degradation
- S-adenosyl-L-methionine + L-dopa → 3-O-methyldopa + S-adenosyl-L-homocysteine + H+ in the cytosol. L-dopa O-methyltransferase, encoded by S_ischiensis_contig3_8946_1.

peptidoglycan biosynthesis III (mycobacteria)
- UDP-N-acetyl-α-D-muramoyl-L-alanyl-γ-D-glutamyl-meso-2,6-diaminopimeloyl-D-alanyl-D-alanine + trans,octacis-decaprenyl phosphate → Mur2Ac(oyl-L-Ala-γ-D-Glu-DAP-D-Ala-D-Ala)-PP-Dec + UMP in the cytosol. RXN-11028, encoded by (S_ischiensis_contig14_3258_1) or (S_ischiensis_contig14_3256_1).

4-hydroxycoumarin and dicoumarol biosynthesis
- salicyl-CoA + malonyl-CoA + H+ → 4-hydroxycoumarin + 2 CoA + CO2 in the cytosol. RXN-11171, encoded by (S_ischiensis_contig37_11295_1) or (S_ischiensis_contig79_19195_1) or (S_ischiensis_contig37_11295_1 and S_ischiensis_contig79_19195_1).
- 2 4-hydroxycoumarin + formaldehyde → dicoumarol + H2O in the cytosol. RXN-13647, no gene assigned.

thymine degradation
- 5,6-dihydrothymine + H2O ⇌ 3-(carbamoylamino)-2-methylpropanoate + H+ in the cytosol. 5,6-Dihydrothymine amidohydrolase, encoded by S_ischiensis_contig47_13630_1.
- 3-(carbamoylamino)-2-methylpropanoate + H2O + 2 H+ → (R)-3-amino-2-methylpropanoate + ammonium + CO2 in the cytosol. 3-Ureidoisobutyrate amidohydrolase, encoded by S_ischiensis_contig2_5346_1.